Nutrient uptake > metal homeostasis > copper > regulation
Durio zibethinus, MapMan bin assignment (PLAZA 5.0)

Identifier: 25.4.3.1
Parent bin: Nutrient uptake > metal homeostasis > copper
Child terms with annotated genes: Nutrient uptake > metal homeostasis > copper > regulation > copper homeostasis regulator (SPL7) (3); Nutrient uptake > metal homeostasis > copper > regulation > copper homeostasis co-regulator (KIN17) (3); Nutrient uptake > metal homeostasis > copper > regulation > bHLH-Ib-class iron/copper homeostasis regulator (2)

Nutrient uptake > metal homeostasis > copper > regulation > copper homeostasis regulator (SPL7) (3):
Duzib052G1068, Duzib151G0552, Duzib212G0185

Nutrient uptake > metal homeostasis > copper > regulation > copper homeostasis co-regulator (KIN17) (3):
Duzib106G0342, Duzib106G1275, Duzib114G1042

Nutrient uptake > metal homeostasis > copper > regulation > bHLH-Ib-class iron/copper homeostasis regulator (2):
Duzib170G0503, Duzib093G1883
